483808 targets
Arabidopsis lyrata, PlantRegMap

Method: promoter scan with the factor's binding motif, no further support

Genes with the motif in their promoter (57):
314163, 319449, 322722, 343046, 347008, 471744, 472719, 475312, 475833, 475905, 476061, 476912, 476914, 477490, 477696, 482330, 482913, 483062, 484339, 485794, 486997, 487234, 487690, 488410, 488495,
488585, 489151, 489762, 888219, 897291, 902574, 908083, 908471, 909064, 911175, 916200, 916746, 919410, 923881, 924324, 925674, 928171, 928172, 929319, 929660, 930639, 930817, 931277, 932610, 934162,
939859, 944125, 947764, 948849, 949173, 952093, 952342
